Organism: Physcomitrium patens
Source: MapMan bin assignment (MapMan 3, cosmoss V1.6)

Genes assigned to this bin (15):
Pp1s10261_1V6.1, Pp1s141_102V6.1, Pp1s141_102V6.2, Pp1s141_102V6.3, Pp1s15_351V6.1, Pp1s240_28V6.1, Pp1s336_51V6.1, Pp1s336_51V6.2, Pp1s336_51V6.3, Pp1s350_40V6.1, Pp1s35_215V6.1, Pp1s54_52V6.1, Pp1s59_81V6.1, Pp1s96_94V6.1, Pp1s96_94V6.2

MapMan bin: hormone metabolism > ethylene > induced-regulated-responsive-activated
Identifier: 17.5.3
Parent bin: hormone metabolism > ethylene
